One subsystem of EMBL GEMs Microbulbifer thermotolerans DAU221, a genome-scale metabolic model of Microbulbifer thermotolerans DAU221: 6 reactions and 3 genes.
The model file names no subsystems; reactions are grouped by the subsystem or pathway that their identifiers have in BiGG, VMH, KEGG or MetaCyc, so a group may be only a fragment of its pathway.

1. 4 Hydroxyphenylpyruvateoxygen oxidoreductase, EC 1.13.11.27
   3-(4-Hydroxyphenyl)pyruvate + O2 -> CO2 + Homogentisate  (cytosol)
   Genes: hppD [WP_067150138_1]

2. Homogentisateoxygen 1 2 oxidoreductase  decyclizing, EC 1.13.11.5
   O2 + Homogentisate -> H+ + 4 Maleylacetoacetate  (cytosol)

3. Maleylacetoacetate isomerase, EC 5.2.1.2
   4 Maleylacetoacetate -> 4 Fumarylacetoacetate  (cytosol)
   Genes: maiA [WP_067152938_1]

4. Fumarylacetoacetase, EC 3.7.1.2
   H2O + 4 Fumarylacetoacetate -> Acetoacetate + Fumarate + H+  (cytosol)

5. 4 carboxy 2 hydroxymuconate 6 semialdehyde dehydrogenase, EC 1.2.1.60
   H2O + NAD+ + 2-Hydroxy-5-carboxymethylmuconate-Semialdehyde -> 2 H+ + NADH + 5-Carboxymethyl-2-hydroxymuconate  (cytosol)

6. 2-hydroxyhepta-2,4-diene-1,7-dioate isomerase
   2-Hydroxyhepta-2-4-dienedioate <-> 2-Oxohept-3-ene-1,7-dioate  (cytosol)
   Genes: WP_082817552.1

Subsystem: Tyrosine metabolism